One subsystem of EMBL GEMs Methylophilus rhizosphaerae CBMB127, a genome-scale metabolic model of Methylophilus rhizosphaerae CBMB127: 135 reactions and 114 genes.
The model file names no subsystems; reactions are grouped by the subsystem or pathway that their identifiers have in BiGG, VMH, KEGG or MetaCyc, so a group may be only a fragment of its pathway.

- Chorismate + L-Glutamine → 4-amino-4-deoxychorismate + L-Glutamate in the cytosol. 4-amino-4-deoxychorismate synthase (EC 2.6.1.85), encoded by WP_091470586.1 and WP_091472327.1.
- 4-amino-4-deoxychorismate → 4-Aminobenzoate + H+ + Pyruvate in the cytosol. 4-aminobenzoate synthase (EC 4.1.3.38), encoded by WP_091468311.1 or WP_091468314.1.
- 4-Aminobenzoate + 6-hydroxymethyl-dihydropterin pyrophosphate → Dihydropteroate + Diphosphate in the cytosol. Dihydropteroate synthase (EC 2.5.1.15), encoded by WP_091471402.1.
- ATP + Dihydropteroate + L-Glutamate → ADP + 7,8-Dihydrofolate + H+ + Phosphate in the cytosol. Dihydrofolate synthase (EC 6.3.2.17), encoded by WP_091468046.1.
- 7,8-Dihydrofolate + H+ + Nicotinamide adenine dinucleotide phosphate - reduced ⇌ Nicotinamide adenine dinucleotide phosphate + 5,6,7,8-Tetrahydrofolate in the cytosol. Dihydrofolate reductase (EC 1.5.1.3), encoded by WP_091468894.1 or WP_091471980.1.
- Glyceraldehyde 3-phosphate + H+ + Pyruvate → CO2 + 1-deoxy-D-xylulose 5-phosphate in the cytosol. 1-deoxy-D-xylulose 5-phosphate synthase (EC 2.2.1.7), encoded by WP_091472662.1.
- 1-deoxy-D-xylulose 5-phosphate + H+ + Nicotinamide adenine dinucleotide phosphate - reduced → 2-C-methyl-D-erythritol 4-phosphate + Nicotinamide adenine dinucleotide phosphate in the cytosol. 1-deoxy-D-xylulose reductoisomerase (EC 1.1.1.267), encoded by WP_091469053.1.
- 2-C-methyl-D-erythritol 4-phosphate + CTP + H+ → 4-(cytidine 5'-diphospho)-2-C-methyl-D-erythritol + Diphosphate in the cytosol. 2-C-methyl-D-erythritol 4-phosphate cytidylyltransferase (EC 2.7.7.60), encoded by WP_091471369.1.
- 4-(cytidine 5'-diphospho)-2-C-methyl-D-erythritol + ATP → 2-phospho-4-(cytidine 5'-diphospho)-2-C-methyl-D-erythritol + ADP + H+ in the cytosol. 4-(cytidine 5'-diphospho)-2-C-methyl-D-erythritol kinase (EC 2.7.1.148), encoded by WP_091470450.1.
- 2-phospho-4-(cytidine 5'-diphospho)-2-C-methyl-D-erythritol → 2-C-methyl-D-erythritol 2,4-cyclodiphosphate + CMP in the cytosol. 2-C-methyl-D-erythritol 2,4-cyclodiphosphate synthase (EC 4.6.1.12), encoded by WP_091471368.1.
- 2-C-methyl-D-erythritol 2,4-cyclodiphosphate + Nicotinamide adenine dinucleotide - reduced → 1-hydroxy-2-methyl-2-(E)-butenyl 4-diphosphate + H2O + Nicotinamide adenine dinucleotide in the cytosol. 2C-methyl-D-erythritol 2,4 cyclodiphosphate dehydratase, encoded by WP_091470835.1.
- H+ + 1-hydroxy-2-methyl-2-(E)-butenyl 4-diphosphate + Nicotinamide adenine dinucleotide - reduced → Dimethylallyl diphosphate + H2O + Nicotinamide adenine dinucleotide in the cytosol. 1-hydroxy-2-methyl-2-(E)-butenyl 4-diphosphate reductase (dmpp) (EC 1.17.1.2), encoded by WP_091472151.1 or WP_091473133.1.
- Dimethylallyl diphosphate + Isopentenyl diphosphate → Geranyl diphosphate + Diphosphate in the cytosol. Dimethylallyltranstransferase (EC 2.5.1.1), encoded by WP_091472659.1.
- Geranyl diphosphate + Isopentenyl diphosphate → Farnesyl diphosphate + Diphosphate in the cytosol. Geranyltranstransferase (EC 2.5.1.10), encoded by WP_091468937.1 or WP_091472659.1.
- Farnesyl diphosphate + H2O + Protoheme → Heme O + Diphosphate in the cytosol. Heme O synthase (EC 2.5.1.-), encoded by WP_091471936.1.
- Farnesyl diphosphate + 5 Isopentenyl diphosphate → All-trans-Octaprenyl diphosphate + 5 Diphosphate in the cytosol. Octaprenyl pyrophosphate synthase (EC 2.5.1.90), encoded by WP_091469495.1.
- 1,4-Dihydroxy-2-naphthoate + All-trans-Octaprenyl diphosphate → 2-Demethylmenaquinone 8 + CO2 + H+ + Diphosphate in the cytosol. 1,4-dihydroxy-2-naphthoate octaprenyltransferase, no gene assigned.
- 2-Demethylmenaquinone 8 + S-Adenosyl-L-methionine → S-Adenosyl-L-homocysteine + H+ + Menaquinone 8 in the cytosol. S-adenosylmethione:2-demethylmenaquinone methyltransferase, encoded by WP_091469879.1.
- L-Aspartate + Menaquinone 8 → H+ + Iminoaspartate + Menaquinol 8 in the cytosol. L-aspartate oxidase, encoded by WP_091471860.1.
- Dihydroxyacetone phosphate + Iminoaspartate → 2 H2O + Phosphate + Quinolinate in the cytosol. Quinolinate synthase (EC 2.5.1.72), encoded by WP_091472154.1.
- 2 H+ + 5-Phospho-alpha-D-ribose 1-diphosphate + Quinolinate → CO2 + Nicotinate D-ribonucleotide + Diphosphate in the cytosol. Nicotinate-nucleotide diphosphorylase (carboxylating) (EC 2.4.2.19), encoded by WP_091471736.1.
- 4-Hydroxybenzoate + All-trans-Octaprenyl diphosphate → 3-Octaprenyl-4-hydroxybenzoate + Diphosphate in the cytosol. Hydroxybenzoate octaprenyltransferase (EC 2.5.1.39), encoded by WP_091471472.1.
- 3-Octaprenyl-4-hydroxybenzoate + H+ → 2-Octaprenylphenol + CO2 in the cytosol. Octaprenyl-hydroxybenzoate decarboxylase (EC 4.1.1.98), no gene assigned.
- 2-Octaprenylphenol + 0.5 O2 → 2-Octaprenyl-6-hydroxyphenol in the cytosol. 2-Octaprenylphenol hydroxylase, encoded by WP_091469886.1.
- Farnesyl diphosphate + 8 Isopentenyl diphosphate → 8 Diphosphate + Undecaprenyl diphosphate in the cytosol. Undecaprenyl diphosphate synthase (EC 2.5.1, 2.5.1.31, 2.5.1.), encoded by WP_091470370.1.
- H+ + 1-hydroxy-2-methyl-2-(E)-butenyl 4-diphosphate + Nicotinamide adenine dinucleotide - reduced → H2O + Isopentenyl diphosphate + Nicotinamide adenine dinucleotide in the cytosol. 1-hydroxy-2-methyl-2-(E)-butenyl 4-diphosphate reductase (ipdp) (EC 1.17.1.2), encoded by WP_091472151.1 or WP_091473133.1.
- 1-deoxy-D-xylulose 5-phosphate + Nicotinamide adenine dinucleotide + O-Phospho-4-hydroxy-L-threonine → CO2 + H+ + 2 H2O + Nicotinamide adenine dinucleotide - reduced + Pyridoxine 5'-phosphate + Phosphate in the cytosol. Pyridoxine 5'-phosphate synthase, encoded by WP_091471254.1 and WP_091471871.1.
- Nicotinamide adenine dinucleotide + Pyridoxine 5'-phosphate → H+ + Nicotinamide adenine dinucleotide - reduced + Pyridoxal 5'-phosphate in the cytosol. Pyridoxine 5'-phosphate oxidase (anaerboic, no gene assigned.
- D-Alanine + Pyridoxal 5'-phosphate → Pyridoxamine 5'-phosphate + Pyruvate in the cytosol. D-alanine transaminase, encoded by WP_091471358.1.
- H2O + Pyridoxamine 5'-phosphate → Phosphate + Pyridoxamine in the cytosol. Hypothetical enyme (EC 3.1.3.74), encoded by WP_091472160.1.
- H2O + O2 + Pyridoxamine 5'-phosphate → Hydrogen peroxide + Ammonium + Pyridoxal 5'-phosphate in the cytosol. Pyridoxamine 5'-phosphate oxidase (EC 1.4.3.5), no gene assigned.
- L-Alanine + Pyridoxal 5'-phosphate → Pyridoxamine 5'-phosphate + Pyruvate in the cytosol. Alanine transaminase, encoded by WP_091471358.1.
- O2 + Pyridoxine 5'-phosphate → Hydrogen peroxide + Pyridoxal 5'-phosphate in the cytosol. Pyridoxine 5'-phosphate oxidase (EC 1.4.3.5), no gene assigned.
- H2O + Pyridoxine 5'-phosphate → Phosphate + Pyridoxine in the cytosol. Pyridoxine 5-phosphate phosphatase (EC 3.1.3.74), encoded by WP_091472160.1.
- ATP + L-Cysteine + 1-deoxy-D-xylulose 5-phosphate + L-Tyrosine → 4-Methyl-5-(2-phosphoethyl)-thiazole + L-Alanine + AMP + CO2 + H+ + H2O + Diphosphate + 4-Hydroxy-benzyl alcohol in the cytosol. Thiazole phosphate synthesis, encoded by WP_091469520.1 or WP_091471468.1.
- 2-Methyl-4-amino-5-hydroxymethylpyrimidine diphosphate + 4-Methyl-5-(2-phosphoethyl)-thiazole + H+ → Diphosphate + Thiamin monophosphate in the cytosol. Thiamine-phosphate diphosphorylase (EC 2.5.1.3), encoded by WP_091469352.1 or WP_091472171.1.
- ATP + Thiamin monophosphate → ADP + Thiamine diphosphate in the cytosol. Thiamine-phosphate kinase (EC 2.7.4.16), encoded by WP_091469520.1.
- H2O + Thiamine diphosphate → H+ + Phosphate + Thiamin monophosphate in the cytosol. Thiamin pyrophosphatase (EC 3.6.1.15), encoded by WP_091471740.1.
- ATP + Dehydroglycine + 1-deoxy-D-xylulose 5-phosphate + H+ + IscS with bound sulfur + Nicotinamide adenine dinucleotide phosphate - reduced → 4-Methyl-5-(2-phosphoethyl)-thiazole + AMP + CO2 + 2 H2O + IscS sulfur acceptor protein + Nicotinamide adenine dinucleotide phosphate + Diphosphate in the cytosol. Thiazole phosphate synthesis, no gene assigned.
- L-Cysteine + IscS sulfur acceptor protein → L-Alanine + IscS with bound sulfur in the cytosol. ISC Cysteine desulfuration, encoded by WP_091471116.1 or WP_091471117.1.
- [2Fe-1S] desulfurated iron-sulfur cluster + IscS with bound sulfur + IscU scaffold protein → 4 H+ + IscS sulfur acceptor protein + IscU with bound [2Fe-2S] cluster in the cytosol. ISC [2Fe-2S] regeneration, encoded by WP_091471117.1 and WP_091471118.1.
- Flavin adenine dinucleotide reduced + 2 Fe2+ + 2 IscS with bound sulfur + IscU with bound [2Fe-2S] cluster → Flavin adenine dinucleotide oxidized + 6 H+ + 2 IscS sulfur acceptor protein + IscU with two bound [2Fe-2S] clusters in the cytosol. ISC [2Fe-2S] Synthesis II, no gene assigned.
- Flavin adenine dinucleotide reduced + 2 H+ + IscU with two bound [2Fe-2S] clusters → Flavin adenine dinucleotide oxidized + IscU with bound [4Fe-4S] cluster in the cytosol. ISC [4Fe-4S] Reduction, encoded by WP_091471118.1.
- 4 H+ + IscU with bound [4Fe-4S] cluster → [4Fe-4S] iron-sulfur cluster + IscU scaffold protein in the cytosol. ISC [4Fe-4S] Transfer, encoded by WP_091471118.1 and WP_091471119.1.
- [4Fe-4S] iron-sulfur cluster + 2 S-Adenosyl-L-methionine + H+ + Nicotinamide adenine dinucleotide + Octanoate (protein bound) → [2Fe-2S] iron-sulfur cluster + 2 5'-Deoxyadenosine + 2 Fe2+ + Lipoate (protein bound) + 2 L-Methionine + Nicotinamide adenine dinucleotide - reduced in the cytosol. Lipoate synthase, encoded by WP_091472284.1.
- [2Fe-2S] iron-sulfur cluster + S-Adenosyl-L-methionine + Dethiobiotin → [2Fe-1S] desulfurated iron-sulfur cluster + Biotin + 5'-Deoxyadenosine + H+ + L-Methionine in the cytosol. Biotin synthase, encoded by WP_091472700.1.
- Dethiobiotin + 2 Sulfur ⇌ Biotin + Hydrogen sulfide in the cytosol. Biotin synthase (EC 2.8.1.6), no gene assigned.
- 5'-Deoxyadenosine + H2O → 5'-deoxyribose + Adenine in the cytosol. 5'-deoxyadenosine nuclosidase, no gene assigned.
- Fe2+ + Protoporphyrin → 2 H+ + Protoheme in the cytosol. Ferrochelatase (EC 4.99.1.1), encoded by WP_091471224.1.
- Fe2+ + Sirohydrochlorin → 3 H+ + Siroheme in the cytosol. Sirohydrochlorin ferrochelatase (EC 4.99.1.4), encoded by WP_091471841.1.
- 4 H+ + IscU with bound [2Fe-2S] cluster → [2Fe-2S] iron-sulfur cluster + IscU scaffold protein in the cytosol. ISC [2Fe-2S] Transfer, encoded by WP_091471118.1 and WP_091471119.1.
- IscS with bound sulfur + MoaD Protein with bound AMP + Nicotinamide adenine dinucleotide - reduced → AMP + IscS sulfur acceptor protein + MoaD Protein with thiocarboxylate + Nicotinamide adenine dinucleotide in the cytosol. MoaD sulfuration (nadh, assumed), encoded by WP_091468979.1 and WP_091471117.1.
- Cyclic pyranopterin monophosphate + Cu2+ + 2 MoaD Protein with thiocarboxylate → 5 H+ + 2 MoaD Protein with carboxylate + Molybdopterin in the cytosol. Molybdopterin synthase, encoded by WP_091468976.1 and WP_091468979.1.
- ATP + H+ + MoaD Protein with carboxylate → MoaD Protein with bound AMP + Diphosphate in the cytosol. Molybdopterin synthase sulfurylase, encoded by WP_091472116.1.
- ATP + H+ + Molybdopterin → Adenylated molybdopterin + Diphosphate in the cytosol. Molybdopterin adenylyltransferase (EC 2.7.7.75), encoded by WP_091469527.1.
- Molybdenum cofactor + Adenylated molybdopterin → AMP + Bis-molybdenum cofactor + Cu2+ in the cytosol. Bis-molybdenum cofactor synthase, encoded by WP_091471644.1.
- Bis-molybdenum cofactor + GTP + H+ → Bis-molybdopterin mono-guanine dinucleotide + Diphosphate in the cytosol. Bis-molybdopterin guanine dinucleotide synthase (single GDP), encoded by WP_091471645.1.
- Bis-molybdopterin mono-guanine dinucleotide + GTP + H+ → Bis-molybdopterin guanine dinucleotide + Diphosphate in the cytosol. Bis-molybdopterin guanine dinucleotide synthase, encoded by WP_091471645.1.
- 2 H+ + Molybdate + Adenylated molybdopterin → AMP + Cu2+ + H2O + Molybdenum cofactor in the cytosol. Molybdenum cofactor synthase, encoded by WP_091471644.1.
- ATP + L-Cysteine + L-Glutamate → ADP + Gamma-L-Glutamyl-L-cysteine + H+ + Phosphate in the cytosol. Gamma-glutamylcysteine synthetase (EC 6.3.2.2), no gene assigned.
- ATP + Gamma-L-Glutamyl-L-cysteine + Glycine → ADP + Reduced glutathione + H+ + Phosphate in the cytosol. Glutathione synthetase (EC 6.3.2.3), encoded by WP_091472282.1.
- Oxidized glutathione + H+ + Nicotinamide adenine dinucleotide phosphate - reduced ⇌ 2 Reduced glutathione + Nicotinamide adenine dinucleotide phosphate in the cytosol. Glutathione oxidoreductase (EC 1.8.1.7), no gene assigned.
- ATP + L-Glutamate + TRNA (Glu) → AMP + L-Glutamyl-tRNA(Glu) + Diphosphate in the cytosol. Glutamyl-tRNA synthetase (EC 6.1.1.24), encoded by WP_091470784.1 or WP_091471332.1.
- L-Glutamyl-tRNA(Glu) + H+ + Nicotinamide adenine dinucleotide phosphate - reduced → L-Glutamate 1-semialdehyde + Nicotinamide adenine dinucleotide phosphate + TRNA (Glu) in the cytosol. Glutamyl-tRNA reductase (EC 1.2.1.70), encoded by WP_091472331.1.
- L-Glutamate 1-semialdehyde ⇌ 5-Amino-4-oxopentanoate in the cytosol. Glutamate-1-semialdehyde aminotransferase (EC 5.4.3.8), encoded by WP_091471464.1.
- 2 5-Amino-4-oxopentanoate → H+ + 2 H2O + Porphobilinogen in the cytosol. Porphobilinogen synthase (EC 4.2.1.24), encoded by WP_091472323.1.
- H2O + 4 Porphobilinogen → Hydroxymethylbilane + 4 Ammonium in the cytosol. Hydroxymethylbilane synthase (EC 4.3.1.8), encoded by WP_091472265.1.
- Hydroxymethylbilane → H2O + Uroporphyrinogen III in the cytosol. Uroporphyrinogen-III synthase (EC 4.2.1.75), encoded by WP_091472266.1.
- 2 S-Adenosyl-L-methionine + Uroporphyrinogen III → 2 S-Adenosyl-L-homocysteine + Dihydrosirohydrochlorin + H+ in the cytosol. Uroporphyrinogen methyltransferase (EC 2.1.1.107), encoded by WP_091471307.1 or WP_091471841.1.
- Dihydrosirohydrochlorin + Nicotinamide adenine dinucleotide → H+ + Nicotinamide adenine dinucleotide - reduced + Sirohydrochlorin in the cytosol. Sirohydrochlorin dehydrogenase (NAD) (EC 1.3.1.76), encoded by WP_091471841.1.
- 4 H+ + Uroporphyrinogen III → 4 CO2 + Coproporphyrinogen III in the cytosol. Uroporphyrinogen decarboxylase (uroporphyrinogen III) (EC 4.1.1.37), encoded by WP_091471462.1.
- Coproporphyrinogen III + 2 H+ + O2 → 2 CO2 + 2 H2O + Protoporphyrinogen IX in the cytosol. Coproporphyrinogen oxidase (O2 required) (EC 1.3.3.3), encoded by WP_091472811.1.
- 1.5 O2 + Protoporphyrinogen IX → 3 H2O + Protoporphyrin in the cytosol. Protoporphyrinogen oxidase (aerobic) (EC 1.3.3.4), encoded by WP_091471833.1 or WP_091472161.1.
- 2 S-Adenosyl-L-methionine + Coproporphyrinogen III → 2 CO2 + 2 5'-Deoxyadenosine + 2 L-Methionine + Protoporphyrinogen IX in the cytosol. Oxygen Independent coproporphyrinogen-III oxidase (EC 1.3.99.22), encoded by WP_091471028.1 or WP_091472259.1.
- L-Glutamate + 2-Oxo-3-hydroxy-4-phosphobutanoate ⇌ 2-Oxoglutarate + O-Phospho-4-hydroxy-L-threonine in the cytosol. O-Phospho-4-hydroxy-L-threonine:2-oxoglutarate aminotransferase (EC 2.6.1.52), encoded by WP_091468028.1 or WP_091471355.1.
- 2-Demethylmenaquinol 8 + S-Adenosyl-L-methionine → S-Adenosyl-L-homocysteine + H+ + Menaquinol 8 in the cytosol. S-adenosylmethione:2-demthylmenaquinole methyltransferase (menaquinone 8) (EC 2.1.1.163), encoded by WP_091469879.1.
- 5-amino-1-(5-phospho-D-ribosyl)imidazole + H2O + Nicotinamide adenine dinucleotide → 4-Amino-2-methyl-5-phosphomethylpyrimidine + 2 Formate + 3 H+ + Nicotinamide adenine dinucleotide - reduced in the cytosol. 4-amino-2-methyl-5-phosphomethylpyrimidine synthetase, encoded by WP_091472300.1.
- 4-Amino-2-methyl-5-phosphomethylpyrimidine + ATP → 2-Methyl-4-amino-5-hydroxymethylpyrimidine diphosphate + ADP in the cytosol. Phosphomethylpyrimidine kinase (EC 2.7.4.7), encoded by WP_091469352.1 or WP_091472172.1.
- 2-Methyl-4-amino-5-hydroxymethylpyrimidine diphosphate + H2O → 4-Amino-2-methyl-5-phosphomethylpyrimidine + H+ + Phosphate in the cytosol. 2-Methyl-4-amino-5-hydroxymethylpyrimidine diphosphatase, encoded by WP_091471740.1.
- L-Aspartate + H+ → Beta-Alanine + CO2 in the cytosol. Aspartate 1-decarboxylase (EC 4.1.1.15), encoded by WP_091469552.1.
- Beta-Alanine + ATP + (R)-Pantoate → AMP + H+ + (R)-Pantothenate + Diphosphate in the cytosol. Pantothenate synthase (EC 6.3.2.1), encoded by WP_091469555.1.
- ATP + (R)-Pantothenate → D-4'-Phosphopantothenate + ADP + H+ in the cytosol. Pantothenate kinase (EC 2.7.1.33), encoded by WP_091471197.1.
- D-4'-Phosphopantothenate + CTP + L-Cysteine → N-((R)-4-Phosphopantothenoyl)-L-cysteine + CMP + H+ + Diphosphate in the cytosol. Phosphopantothenate-cysteine ligase (EC 6.3.2.5), encoded by WP_091472844.1.
- N-((R)-4-Phosphopantothenoyl)-L-cysteine + H+ → CO2 + Pantetheine 4'-phosphate in the cytosol. Phosphopantothenoylcysteine decarboxylase (EC 4.1.1.36), encoded by WP_091472844.1.
- ATP + H+ + Pantetheine 4'-phosphate → Dephospho-CoA + Diphosphate in the cytosol. Pantetheine-phosphate adenylyltransferase (EC 2.7.7.3), encoded by WP_091470443.1.
- ATP + Dephospho-CoA → ADP + Coenzyme A + H+ in the cytosol. Dephospho-CoA kinase (EC 2.7.1.24), encoded by WP_091470411.1.
- L-Aspartate + Ubiquinone-8 → H+ + Iminoaspartate + Ubiquinol-8 in the cytosol. L-aspartate oxidase, encoded by WP_091471860.1.
- L-Aspartate + Fumarate → H+ + Iminoaspartate + Succinate in the cytosol. L-aspartate oxidase (EC 1.5.99), encoded by WP_091471860.1.
- L-Aspartate + O2 → H+ + Hydrogen peroxide + Iminoaspartate in the cytosol. L-aspartate oxidase (EC 1.4.3.16), encoded by WP_091471860.1.
- L-Cysteine + Dethiobiotin → L-Alanine + Biotin + 2 H+ in the cytosol. Biotin synthase (ala-L producing), encoded by WP_091472700.1.
- S-Adenosyl-L-methionine + Dethiobiotin + Sulfur → Biotin + 5'-Deoxyadenosine + H+ + L-Methionine in the cytosol. Biotin synthase (EC 2.8.1.6), encoded by WP_091472700.1.
- Chorismate → 4-Hydroxybenzoate + Pyruvate in the cytosol. Chorismate pyruvate lyase (EC 4.1.3.40), encoded by WP_091471471.1.
- GTP + H2O → Cyclic pyranopterin monophosphate + Diphosphate in the cytosol. Cyclic pyranopterin monophosphate synthase (EC 4.1.99.18), encoded by WP_091468006.1 and WP_091471494.1.
- D-Ribulose 5-phosphate → 3,4-dihydroxy-2-butanone 4-phosphate + Formate + H+ in the cytosol. 3,4-Dihydroxy-2-butanone-4-phosphate synthase (EC 4.1.99.12), encoded by WP_091469411.1 or WP_091471131.1.
- 4-(1-D-Ribitylamino)-5-aminouracil + 3,4-dihydroxy-2-butanone 4-phosphate → 6,7-Dimethyl-8-(1-D-ribityl)lumazine + 2 H2O + Phosphate in the cytosol. Riboflavin synthase (EC 2.5.1.78), encoded by WP_091471760.1.
- 2 6,7-Dimethyl-8-(1-D-ribityl)lumazine → 4-(1-D-Ribitylamino)-5-aminouracil + Riboflavin in the cytosol. Riboflavin synthase (EC 2.5.1.9), encoded by WP_091469407.1 or WP_091471760.1.
- H+ + Nicotinamide adenine dinucleotide phosphate - reduced + Riboflavin → Nicotinamide adenine dinucleotide phosphate + Reduced riboflavin in the cytosol. Flavin reductase (EC 1.5.1.41), encoded by WP_091471171.1 or (WP_091471711.1 and WP_091471712.1).
- H+ + Nicotinamide adenine dinucleotide - reduced + Riboflavin → Nicotinamide adenine dinucleotide + Reduced riboflavin in the cytosol. Flavin reductase (NAD) (EC 1.5.1.41), encoded by WP_091471171.1.
- ATP + Riboflavin → ADP + FMN + H+ in the cytosol. Riboflavin kinase (EC 2.7.1.26), encoded by WP_091472110.1 or WP_091472471.1.
- ATP + FMN + H+ → Flavin adenine dinucleotide oxidized + Diphosphate in the cytosol. FMN adenylyltransferase (EC 2.7.7.2), encoded by WP_091472471.1.
- FMN + H+ + Nicotinamide adenine dinucleotide - reduced → Reduced FMN + Nicotinamide adenine dinucleotide in the cytosol. FMN reductase (EC 1.5.1.42), encoded by WP_091468275.1 or WP_091469248.1.
- FMN + H+ + Nicotinamide adenine dinucleotide phosphate - reduced → Reduced FMN + Nicotinamide adenine dinucleotide phosphate in the cytosol. FMN reductase (EC 1.5.1.39), encoded by WP_091468275.1 or (WP_091471711.1 and WP_091471712.1).
- H+ + O-Succinylbenzoyl-CoA → 1,4-dihydroxy-2-napthoyl-CoA + H2O in the cytosol. 1,4-dihydroxy-2-napthoyl-CoA synthase, no gene assigned.
- 1,4-dihydroxy-2-napthoyl-CoA + H2O → Coenzyme A + 1,4-Dihydroxy-2-naphthoate + H+ in the cytosol. 1,4-dihydroxy-2-napthoyl-CoA thioesterase, encoded by WP_091471905.1.
- D-Erythrose 4-phosphate + H2O + Nicotinamide adenine dinucleotide ⇌ 4-Phospho-D-erythronate + 2 H+ + Nicotinamide adenine dinucleotide - reduced in the cytosol. Erythrose 4-phosphate dehydrogenase (EC 1.2.1.72), encoded by WP_091472635.1.
- 4-Phospho-D-erythronate + Nicotinamide adenine dinucleotide ⇌ H+ + Nicotinamide adenine dinucleotide - reduced + 2-Oxo-3-hydroxy-4-phosphobutanoate in the cytosol. Erythronate 4-phosphate (4per) dehydrogenase (EC 1.1.1.290), no gene assigned.
- Flavin adenine dinucleotide oxidized + H+ + Nicotinamide adenine dinucleotide phosphate - reduced → Flavin adenine dinucleotide reduced + Nicotinamide adenine dinucleotide phosphate in the cytosol. FAD reductase (EC 1.5.1.45), encoded by WP_091471711.1 and WP_091471712.1.
- ATP + GDP → AMP + H+ + Guanosine 3',5'-bis(diphosphate) in the cytosol. GDP diphosphokinase (EC 2.7.6.5), encoded by WP_091472083.1 or WP_091472243.1.
- H2O + Guanosine 3',5'-bis(diphosphate) → GDP + Diphosphate in the cytosol. Guanosine-3',5'-bis(diphosphate) 3'-diphosphatase (EC 3.1.7.2), encoded by WP_091472243.1.
- GTP + H2O → 2-Amino-4-hydroxy-6-(erythro-1,2,3-trihydroxypropyl)dihydropteridine triphosphate + Formate + H+ in the cytosol. GTP cyclohydrolase I (EC 3.5.4.16), encoded by WP_091470522.1 or WP_091472404.1 or WP_091472665.1.
- 2-Amino-4-hydroxy-6-(erythro-1,2,3-trihydroxypropyl)dihydropteridine triphosphate + H2O → Dihydroneopterin monophosphate + H+ + Diphosphate in the cytosol. Dihydroneopterin triphosphate pyrophosphatase (EC 3.6.1.67), encoded by WP_091469452.1 or WP_091471393.1 or WP_091472253.1 or WP_091472369.1 or WP_091472640.1.
- Dihydroneopterin monophosphate + H2O → Dihydroneopterin + Phosphate in the cytosol. Dihydroneopterin monophosphate dephosphorylase (EC 3.6.1.-), encoded by WP_091471393.1 or WP_091472253.1 or WP_091472640.1.
- Dihydroneopterin ⇌ 6-hydroxymethyl dihydropterin + Glycolaldehyde in the cytosol. Dihydroneopterin aldolase reversible (EC 4.1.2.25), encoded by WP_091471542.1.
- 6-hydroxymethyl dihydropterin + ATP → 6-hydroxymethyl-dihydropterin pyrophosphate + AMP + H+ in the cytosol. 6-hydroxymethyl-dihydropterin pyrophosphokinase (EC 2.7.6.3), encoded by WP_091471783.1.
- GTP + 3 H2O → 2,5-Diamino-6-(ribosylamino)-4-(3H)-pyrimidinone 5'-phosphate + Formate + 2 H+ + Diphosphate in the cytosol. GTP cyclohydrolase II (25drapp) (EC 3.5.4.25), encoded by WP_091469411.1 or WP_091471131.1.
- 2,5-Diamino-6-(ribosylamino)-4-(3H)-pyrimidinone 5'-phosphate + H+ + H2O → 5-Amino-6-(5'-phosphoribosylamino)uracil + Ammonium in the cytosol. Diaminohydroxyphosphoribosylaminopryrimidine deaminase (25drapp) (EC 3.5.4.26), encoded by WP_091471419.1.
- 5-Amino-6-(5'-phosphoribosylamino)uracil + H+ + Nicotinamide adenine dinucleotide phosphate - reduced → 5-Amino-6-(5'-phosphoribitylamino)uracil + Nicotinamide adenine dinucleotide phosphate in the cytosol. 5-amino-6-(5-phosphoribosylamino)uracil reductase (EC 1.1.1.193), encoded by WP_091471419.1.
- 5-Amino-6-(5'-phosphoribitylamino)uracil + H2O → 4-(1-D-Ribitylamino)-5-aminouracil + Phosphate in the cytosol. Pyrimidine phosphatase (EC 3.1.3.-), no gene assigned.
- ATP + GTP → AMP + Guanosine 3'-diphosphate 5'-triphosphate + H+ in the cytosol. GTP diphosphokinase (EC 2.7.6.5), encoded by WP_091472083.1.
- Guanosine 3'-diphosphate 5'-triphosphate + H2O → GTP + Diphosphate in the cytosol. Guanosine 3'-diphosphate 5'-triphosphate 3'-diphosphatase (EC 3.1.7.2), encoded by WP_091472243.1.
- Guanosine 3'-diphosphate 5'-triphosphate + H2O → H+ + Phosphate + Guanosine 3',5'-bis(diphosphate) in the cytosol. Guanosine-5'-triphosphate,3'-diphosphate diphosphatase (EC 3.6.1.40), encoded by WP_091471883.1.
- 4-Amino-5-hydroxymethyl-2-methylpyrimidine + ATP → 4-Amino-2-methyl-5-phosphomethylpyrimidine + ADP + H+ in the cytosol. Hydroxymethylpyrimidine kinase (ATP) (EC 2.7.1.49), encoded by WP_091469352.1 or WP_091472172.1.
- H+ + Octanoyl-ACP (n-C8:0ACP) → Acyl carrier protein + Octanoate (protein bound) in the cytosol. Lipoyl(octanoyl) transferase, encoded by WP_091472285.1.
- 3-Methyl-2-oxobutanoate + H2O + 5,10-Methylenetetrahydrofolate → 2-Dehydropantoate + 5,6,7,8-Tetrahydrofolate in the cytosol. 3-methyl-2-oxobutanoate hydroxymethyltransferase (EC 2.1.2.11), encoded by WP_091471785.1.
- 2-Dehydropantoate + H+ + Nicotinamide adenine dinucleotide phosphate - reduced → Nicotinamide adenine dinucleotide phosphate + (R)-Pantoate in the cytosol. 2-dehydropantoate 2-reductase (EC 1.1.1.169), no gene assigned.
- H2O + Nicotinamide adenine dinucleotide → AMP + 2 H+ + NMN in the cytosol. NAD diphosphatase (EC 3.6.1.9), encoded by WP_091470514.1.
- ATP + H+ + NMN → Nicotinamide adenine dinucleotide + Diphosphate in the cytosol. Nicotinamide-nucleotide adenylyltransferase (EC 2.7.7.18), encoded by WP_091471261.1.
- ATP + Nicotinamide adenine dinucleotide → ADP + H+ + Nicotinamide adenine dinucleotide phosphate in the cytosol. NAD kinase (EC 2.7.1.23), encoded by WP_091471220.1.
- H2O + Nicotinamide adenine dinucleotide → ADPribose + H+ + Nicotinamide in the cytosol. NAD nucleosidase (EC 3.5.1.-), no gene assigned.
- H2O + Nicotinamide → Nicotinate + Ammonium in the cytosol. Nicotinamidase (EC 3.5.1.19), encoded by WP_091471008.1.
- ATP + Deamino-NAD+ + Ammonium → AMP + H+ + Nicotinamide adenine dinucleotide + Diphosphate in the cytosol. NAD synthase (nh3) (EC 6.3.1.5), encoded by WP_091469646.1.
- H2O + NMN → Phosphate + N Ribosylnicotinamide C11H15N2O5 in the extracellular space. Nmn hydrolysis (EC 3.1.3.5), encoded by WP_091471711.1.
- ATP + Pyridoxal → ADP + H+ + Pyridoxal 5'-phosphate in the cytosol. Pyridoxal kinase (EC 2.7.1.35), no gene assigned.
- ATP + N Ribosylnicotinamide C11H15N2O5 → ADP + H+ + NMN in the cytosol. Ribosylnicotinamide kinase (EC 2.7.1.22), encoded by WP_091471422.1.
- S-Adenosyl-L-methionine + Nicotinamide adenine dinucleotide phosphate - reduced + L-Tyrosine → P-Cresol + 5'-Deoxyadenosine + Dehydroglycine + H+ + L-Methionine + Nicotinamide adenine dinucleotide phosphate in the cytosol. Tyrosine lyase (EC 4.1.99.19), encoded by WP_091471469.1.

Subsystem: Cofactor and Prosthetic Group Biosynthesis